NAD Metabolism in Thermocrinis albus DSM 14484
Subsystem of EMBL GEMs Thermocrinis albus DSM 14484, a genome-scale metabolic model of Thermocrinis albus DSM 14484. It holds 4 reactions and 2 genes.
The model file names no subsystems; reactions are grouped by the subsystem or pathway that their identifiers have in BiGG, VMH, KEGG or MetaCyc, so a group may be only a fragment of its pathway.

- H2O + NMN → Phosphate + N Ribosylnicotinamide C11H15N2O5 in the cytosol. Nicotinamide ribonucleotide phosphohydrolase (EC 3.1.3.5), encoded by WP_012991802.1 or WP_012992496.1.
- Phosphate + N Ribosylnicotinamide C11H15N2O5 ⇌ H+ + Nicotinamide + Alpha-D-Ribose 1-phosphate in the cytosol. Purine nucleoside phosphorylase (EC 2.4.2.1), no gene assigned.
- ATP + Nicotinate D-ribonucleoside → ADP + H+ + Nicotinate D-ribonucleotide in the cytosol. Nicotinate D-ribonucleotide synthase (ATP) (EC 2.7.1.173), encoded by WP_012991802.1 or WP_012992496.1.
- H2O + Nicotinate D-ribonucleotide → Phosphate + Nicotinate D-ribonucleoside in the cytosol. 5'-nucleotidase (EC 3.1.3.5), encoded by WP_012991802.1.

Genes: WP_012991802.1, WP_012992496.1